Organism: Dinoponera quadriceps. Proteins placed by automatic annotation (unreviewed entries).

Other members. Genes: LOC106741184 (A0A6P3WRB9), LOC106751017 (A0A6P3Y874)

Pathway: protein neddylation (protein modification) in Dinoponera quadriceps.
